EMBL GEMs Amycolatopsis halophila YIM 93223: Fatty acid activation
Organism: Amycolatopsis halophila YIM 93223
6 reactions and 8 genes.
The model file names no subsystems; reactions are grouped by the subsystem or pathway that their identifiers have in BiGG, VMH, KEGG or MetaCyc, so a group may be only a fragment of its pathway.

reaction | equation | compartment | EC | gene rule | PMID
Fatty acid  CoA ligase  hexadecanoate | ATP + CoA + Hexadecanoate (n-C16:0) -> AMP + Palmitoyl-CoA (n-C16:0CoA) + Diphosphate | cytosol | 6.2.1.3 | WP_034269840.1 or WP_034271457.1 or WP_034273251.1 or WP_034274469.1 or WP_084037425.1 or WP_084037628.1 or WP_084037649.1 | -
Fatty acid  CoA ligase  hexadecenoate | ATP + CoA + Hexadecenoate (n-C16:1) -> AMP + Hexadecenoyl-CoA (n-C16:1CoA) + Diphosphate | cytosol | - | WP_034269840.1 or WP_034273251.1 or WP_034274469.1 or WP_084037425.1 | -
Fatty acid  CoA ligase  octadecanoate | ATP + CoA + Octadecanoate (n-C18:0) -> AMP + Diphosphate + Stearoyl-CoA (n-C18:0CoA) | cytosol | 6.2.1.3 | WP_034269840.1 | -
Fatty acid  CoA ligase  octadecenoate | ATP + CoA + Octadecenoate (n-C18:1) -> AMP + Octadecenoyl-CoA (n-C18:1CoA) + Diphosphate | cytosol | - | WP_034269840.1 or WP_034273251.1 or WP_034274469.1 or WP_084037310.1 or WP_084037425.1 | -
Fatty-acid--CoA ligase | ATP + CoA + Arachidic acid -> AMP + Diphosphate + Arachidyl coenzyme A | cytosol | - | WP_034269840.1 | -
Fatty-acid--CoA ligase (octanoate) | ATP + CoA + Octanoate (n-C8:0) -> AMP + Octanoyl-CoA (n-C8:0CoA) + Diphosphate | cytosol | 6.2.1.3 | WP_034269840.1 | -

Genes: WP_034269840.1, WP_034271457.1, WP_034273251.1, WP_034274469.1, WP_084037425.1, WP_084037628.1, WP_084037649.1, WP_084037310.1